Organism: Eragrostis curvula
Source: MapMan bin assignment (PLAZA 5.0)

Genes assigned to this bin (2):
- EJB05_34683
- EJB05_37477

MapMan bin: Nucleotide metabolism > pyrimidines > salvage pathway > uracil phosphoribosyltransferase (UPP)
Identifier: 6.2.2.2
Parent bin: Nucleotide metabolism > pyrimidines > salvage pathway
